XMP biosynthesis via de novo pathway in Butyrivibrio fibrisolvens DSM 3071

Class: Purine metabolism. Proteins placed by automatic annotation (unreviewed entries).

Sub-pathway: XMP from IMP
Step 1 of 1: IMP dehydrogenase (EC 1.1.1.205). Genes: guaB (SAMN02745229_03848, A0A1M6F4A8)
  IMP + NAD(+) + H2O = XMP + NADH + H(+) [RHEA:11708]
